Glycogen biosynthesis in Cohnella lubricantis

Class: Glycan biosynthesis. Proteins placed by automatic annotation (unreviewed entries).

Member: glucose-1-phosphate adenylyltransferase (EC 2.7.7.27). Genes: glgC (H4Q31_03785, A0A841T8V2)
  alpha-D-glucose 1-phosphate + ATP + H(+) = ADP-alpha-D-glucose + diphosphate [RHEA:12120]
Member: starch synthase (EC 2.4.1.21). Genes: glgA (H4Q31_03775, A0A841T4F1)
  [(1->4)-alpha-D-glucosyl](n) + ADP-alpha-D-glucose = [(1->4)-alpha-D-glucosyl](n+1) + ADP + H(+) [RHEA:18189]
Other members. Genes: glgB (H4Q31_03790, A0A841T8R7)
